LPS lipid A biosynthesis in Flavobacterium macacae

Class: Bacterial outer membrane biogenesis. Proteins placed by automatic annotation (unreviewed entries).

Member: UDP-3-O-(3-hydroxymyristoyl)glucosamine N-acyltransferase (EC 2.3.1.191). Genes: lpxD (EG849_03410, A0A3P3WHQ3)
  a UDP-3-O-[(3R)-3-hydroxyacyl]-alpha-D-glucosamine + a (3R)-hydroxyacyl-[ACP] = a UDP-2-N,3-O-bis[(3R)-3-hydroxyacyl]-alpha-D-glucosamine + holo-[ACP] + H(+) [RHEA:53836]
